ADP-L-glycero-beta-D-manno-heptose biosynthesis in Maridesulfovibrio ferrireducens

Class: Nucleotide-sugar biosynthesis. Proteins placed by automatic annotation (unreviewed entries).

Sub-pathway: ADP-L-glycero-beta-D-manno-heptose from D-glycero-beta-D-manno-heptose 7-phosphate
Step 4 of 4: ADP-glyceromanno-heptose 6-epimerase (EC 5.1.3.20). Genes: hldD (SAMN05660337_0130, A0A1G9B404)
  ADP-D-glycero-beta-D-manno-heptose = ADP-L-glycero-beta-D-manno-heptose [RHEA:17577]
